# Oxidative phosphorylation - Cercocebus atys (sooty mangabey)
KEGG pathway caty00190
Organism: Cercocebus atys (sooty mangabey) (Eukaryotes > Animals > Mammals > Primates)
Genes are placed on KEGG's reference pathway by orthology. The organism may not use every step.
Class: Metabolism > Energy metabolism

## Reactions
* Succinate + Quinone => Fumarate + Hydroquinone. Quinone + Succinate <=> Hydroquinone + Fumarate (R02164, EC 1.3.5.1). Catalysed by succinate dehydrogenase (ubiquinone) flavoprotein subunit: SDHA (105576147), 105600716; succinate dehydrogenase (ubiquinone) iron-sulfur subunit: 105576571, SDHB (105597674); succinate dehydrogenase (ubiquinone) cytochrome b560 subunit: SDHC (105589241); succinate dehydrogenase (ubiquinone) membrane anchor subunit: SDHD (105588694).
* Ubiquinone + NADH + H+ => Ubiquinol + NAD+. Ubiquinone + NADH + H+ + 4 H+ <=> Ubiquinol + NAD+ + 4 H+ (R11945, EC 7.1.1.2). Catalysed by NADH-ubiquinone oxidoreductase chain 1: ND1 (26408639); NADH-ubiquinone oxidoreductase chain 2: ND2 (26408637); NADH-ubiquinone oxidoreductase chain 3: ND3 (26408647); NADH-ubiquinone oxidoreductase chain 4: ND4 (26408626); NADH-ubiquinone oxidoreductase chain 4L: ND4L (26408654); NADH-ubiquinone oxidoreductase chain 5: ND5 (26408642); NADH-ubiquinone oxidoreductase chain 6: ND6 (26408645); NADH dehydrogenase (ubiquinone) Fe-S protein 1: NDUFS1 (105580207); NADH dehydrogenase (ubiquinone) Fe-S protein 2: 105577327, NDUFS2 (105589249); NADH dehydrogenase (ubiquinone) Fe-S protein 3: NDUFS3 (105592827); NADH dehydrogenase (ubiquinone) Fe-S protein 7: NDUFS7 (105591714); NADH dehydrogenase (ubiquinone) Fe-S protein 8: NDUFS8 (105577334); NADH dehydrogenase (ubiquinone) flavoprotein 1: NDUFV1 (105577340); NADH dehydrogenase (ubiquinone) flavoprotein 2: NDUFV2 (105579316).
* Ubiquinone + Succinate <=> Ubiquinol + Fumarate (R13223, EC 1.3.5.1). Catalysed by succinate dehydrogenase (ubiquinone) flavoprotein subunit: SDHA, 105600716; succinate dehydrogenase (ubiquinone) iron-sulfur subunit: 105576571, SDHB.

## Other genes on the map
* 105578094: cytochrome b-c1 complex subunit Rieske, mitochondrial [K00411; EC 7.1.1.8]
* CYTB (26408652): cytochrome b [K00412]
* 105581237: cytochrome c1, heme protein, mitochondrial [K00413]
* 105573662: cytochrome b-c1 complex subunit 1, mitochondrial [K00414]
* 105586358: cytochrome b-c1 complex subunit 2, mitochondrial [K00415]
* 105571349: cytochrome b-c1 complex subunit 6, mitochondrial [K00416]
* 105594572: cytochrome b-c1 complex subunit 6, mitochondrial isoform X1 [K00416]
* 105586502: cytochrome b-c1 complex subunit 7 isoform X1 [K00417]
* 105599753: cytochrome b-c1 complex subunit 8 [K00418]
* 105591726: cytochrome b-c1 complex subunit 10 [K00420]
* PPA2 (105571393): inorganic pyrophosphatase 2, mitochondrial [K01507; EC 3.6.1.1]
* PPA1 (105597274): inorganic pyrophosphatase [K01507; EC 3.6.1.1]
* ATP4A (105578179): potassium-transporting ATPase alpha chain 1 isoform X1 [K01542; EC 7.2.2.19]
* ATP4B (105584959): potassium-transporting ATPase subunit beta [K01543; EC 7.2.2.19]
* 105591901: potassium-transporting ATPase alpha chain 2-like isoform X1 [K01544; EC 7.2.2.19]
* ATP8 (26408643): ATP synthase F0 subunit 8 [K02125]
* ATP6 (26408628): ATP synthase F0 subunit 6 [K02126]
* 105576012: ATP synthase F(0) complex subunit B1, mitochondrial [K02127]
* ATP5PB (105594385): LOW QUALITY PROTEIN: ATP synthase F(0) complex subunit B1, mitochondrial [K02127]
* ATP5MC1 (105579472): ATP synthase F(0) complex subunit C1, mitochondrial [K02128]
* ATP5MC3 (105579834): ATP synthase F(0) complex subunit C3, mitochondrial [K02128]
* ATP5MC2 (105580260): ATP synthase F(0) complex subunit C2, mitochondrial isoform X1 [K02128]
* ATP5MF (105584387): ATP synthase subunit f, mitochondrial [K02130]
* 105597360: ATP synthase subunit f, mitochondrial [K02130]
* 105586569: LOW QUALITY PROTEIN: ATP synthase-coupling factor 6, mitochondrial-like [K02131]
* ATP5F1A (105592536): ATP synthase subunit alpha, mitochondrial [K02132]
* ATP5F1B (105587286): LOW QUALITY PROTEIN: ATP synthase subunit beta, mitochondrial [K02133; EC 7.1.2.2]
* ATP5F1D (105591705): ATP synthase subunit delta, mitochondrial [K02134]
* ATP5F1E (105585312): ATP synthase subunit epsilon, mitochondrial [K02135]
* 105585296: ATP synthase subunit gamma, mitochondrial [K02136]
* ATP5F1C (105597411): LOW QUALITY PROTEIN: ATP synthase subunit gamma, mitochondrial [K02136]
* ATP5PO (105575580): ATP synthase subunit O, mitochondrial [K02137]
* 105575934: ATP synthase subunit O, mitochondrial [K02137]
* ATP5PD (105577747): ATP synthase subunit d, mitochondrial [K02138]
* ATP5MG (105582474): F-type H+-transporting ATPase subunit g [K02140]
* ATP6V1H (105592136): V-type H+-transporting ATPase subunit H [K02144]
* ATP6V1A (105596281): V-type proton ATPase catalytic subunit A isoform X1 [K02145; EC 7.1.2.2]
* ATP6V0D2 (105572891): V-type H+-transporting ATPase subunit d [K02146]
* ATP6V0D1 (105586789): V-type H+-transporting ATPase subunit d [K02146]
* ATP6V1B1 (105576550): V-type H+-transporting ATPase subunit B [K02147]
* ATP6V1B2 (105579255): V-type H+-transporting ATPase subunit B [K02147]
* ATP6V1C2 (105578631): V-type H+-transporting ATPase subunit C [K02148]
* ATP6V1C1 (105586562): V-type H+-transporting ATPase subunit C [K02148]
* ATP6V1D (105582857): V-type H+-transporting ATPase subunit D [K02149]
* ATP6V1E2 (105590594): V-type H+-transporting ATPase subunit E [K02150]
* ATP6V1E1 (105591260): V-type H+-transporting ATPase subunit E [K02150]
* ATP6V1F (105598552): V-type H+-transporting ATPase subunit F [K02151]
* ATP6V1G2 (105573460): V-type H+-transporting ATPase subunit G [K02152]
* ATP6V1G3 (105575050): V-type H+-transporting ATPase subunit G [K02152]
* ATP6V1G1 (105600628): V-type H+-transporting ATPase subunit G [K02152]
* ATP6V0E1 (105581664): V-type H+-transporting ATPase subunit e [K02153]
* ATP6V0E2 (105584713): V-type H+-transporting ATPase subunit e [K02153]
* TCIRG1 (105577331): V-type H+-transporting ATPase subunit a [K02154]
* ATP6V0A1 (105579725): V-type H+-transporting ATPase subunit a [K02154]
* ATP6V0A4 (105589648): V-type H+-transporting ATPase subunit a [K02154]
* ATP6V0A2 (105591013): V-type H+-transporting ATPase subunit a [K02154]
* ATP6V0C (105573312): V-type H+-transporting ATPase 16kDa proteolipid subunit [K02155]
* 105584484: V-type H+-transporting ATPase 16kDa proteolipid subunit [K02155]
* 105591640: V-type H+-transporting ATPase 16kDa proteolipid subunit [K02155]
* COX1 (26408656): cytochrome c oxidase subunit I [K02256; EC 7.1.1.9]
* 105581288: protoheme IX farnesyltransferase, mitochondrial [K02257; EC 2.5.1.141]
* 105583274: cytochrome c oxidase assembly protein subunit 11 [K02258]
* COX15 (105581823): cytochrome c oxidase assembly protein COX15 homolog isoform X1 [K02259; EC 1.17.99.9]
* 105589828: cytochrome c oxidase assembly protein subunit 17 [K02260]
* COX2 (26408635): cytochrome c oxidase subunit II [K02261]
* COX3 (26408629): cytochrome c oxidase subunit III [K02262]
* 105574517: cytochrome c oxidase subunit 4 isoform 1, mitochondrial [K02263]
* 105582233: cytochrome c oxidase subunit 4 isoform 2, mitochondrial isoform X1 [K02263]
* 105582641: cytochrome c oxidase subunit 4 isoform 1, mitochondrial-like [K02263]
* 105594544: LOW QUALITY PROTEIN: cytochrome c oxidase subunit 4 isoform 1, mitochondrial [K02263]
* 105600051: cytochrome c oxidase subunit 5A, mitochondrial [K02264]
* 105583702: cytochrome c oxidase subunit 5B, mitochondrial [K02265]
* 105589874: cytochrome c oxidase subunit 5B, mitochondrial [K02265]
* 105590937: cytochrome c oxidase subunit 6A1, mitochondrial [K02266]
* 105599616: cytochrome c oxidase subunit 6A2, mitochondrial [K02266]
* 105578181: cytochrome c oxidase subunit 6B1 [K02267]
* 105582753: cytochrome c oxidase subunit 6B2 [K02267]
* 105586528: cytochrome c oxidase subunit 6C [K02268]
* 105578217: cytochrome c oxidase subunit 7A1, mitochondrial isoform X1 [K02270]
* 105588042: cytochrome c oxidase subunit 7A2, mitochondrial isoform X1 [K02270]
* COX7A2L (105597100): cytochrome c oxidase subunit 7A-related protein, mitochondrial [K02270]
* 105596112: cytochrome c oxidase subunit 7B2, mitochondrial [K02271]
* 105596144: cytochrome c oxidase subunit 7B, mitochondrial [K02271]
* 105574720: cytochrome c oxidase subunit 7C, mitochondrial [K02272]
* 105577509: cytochrome c oxidase subunit 8A, mitochondrial [K02273]
* 105596604: cytochrome c oxidase subunit 8C, mitochondrial [K02273]
* ATP6V0B (105594624): V-type H+-transporting ATPase 21kDa proteolipid subunit [K03661]
* ATP6AP1 (105579735): V-type H+-transporting ATPase S1 subunit [K03662]
* NDUFS4 (105598089): NADH dehydrogenase [ubiquinone] iron-sulfur protein 4, mitochondrial isoform X1 [K03937]
* NDUFS5 (105594723): NADH dehydrogenase [ubiquinone] iron-sulfur protein 5 isoform X1 [K03938]
* NDUFS6 (105585999): NADH dehydrogenase [ubiquinone] iron-sulfur protein 6, mitochondrial [K03939]
* NDUFV3 (105575491): NADH dehydrogenase [ubiquinone] flavoprotein 3, mitochondrial isoform X1 [K03944]
* 105599368: NADH dehydrogenase [ubiquinone] 1 alpha subcomplex subunit 2 [K03946]
* NDUFA2 (105599894): NADH dehydrogenase [ubiquinone] 1 alpha subcomplex subunit 2 [K03946]
* 105576651: NADH dehydrogenase [ubiquinone] 1 alpha subcomplex subunit 3 [K03947]
* NDUFA3 (105595659): NADH dehydrogenase [ubiquinone] 1 alpha subcomplex subunit 3 isoform X1 [K03947]
* COXFA4L2 (105587266): NADH dehydrogenase [ubiquinone] 1 alpha subcomplex subunit 4-like 2 [K03948]
* COXFA4 (105589594): cytochrome c oxidase subunit NDUFA4 [K03948]
* 105583580: NADH dehydrogenase [ubiquinone] 1 alpha subcomplex subunit 5-like isoform X1 [K03949]
* 105598134: NADH dehydrogenase [ubiquinone] 1 alpha subcomplex subunit 5-like isoform X1 [K03949]
* NDUFA5 (105598509): NADH dehydrogenase [ubiquinone] 1 alpha subcomplex subunit 5 [K03949]
* NDUFA6 (105572148): NADH dehydrogenase [ubiquinone] 1 alpha subcomplex subunit 6 [K03950]
* NDUFA7 (105593821): NADH dehydrogenase [ubiquinone] 1 alpha subcomplex subunit 7 [K03951]
* NDUFA8 (105600033): NADH dehydrogenase [ubiquinone] 1 alpha subcomplex subunit 8 isoform X1 [K03952]
* NDUFA9 (105582997): NADH dehydrogenase [ubiquinone] 1 alpha subcomplex subunit 9, mitochondrial isoform X1 [K03953]
* NDUFA10 (105577713): NADH dehydrogenase [ubiquinone] 1 alpha subcomplex subunit 10, mitochondrial isoform X1 [K03954]
* 105581958: acyl carrier protein, mitochondrial [K03955]
* 105584063: acyl carrier protein, mitochondrial-like [K03955]
* NDUFAB1 (105586149): acyl carrier protein, mitochondrial [K03955]
* NDUFA11 (105591845): NADH dehydrogenase [ubiquinone] 1 alpha subcomplex subunit 11 isoform X1 [K03956]
* NDUFB1 (105596585): LOW QUALITY PROTEIN: NADH dehydrogenase [ubiquinone] 1 beta subcomplex subunit 1 [K03957]
* NDUFB2 (105589670): NADH dehydrogenase [ubiquinone] 1 beta subcomplex subunit 2, mitochondrial isoform X1 [K03958]
* NDUFB3 (105580028): NADH dehydrogenase [ubiquinone] 1 beta subcomplex subunit 3 isoform X1 [K03959]
* 105586631: NADH dehydrogenase [ubiquinone] 1 beta subcomplex subunit 3-like [K03959]
* NDUFB4 (105589747): NADH dehydrogenase [ubiquinone] 1 beta subcomplex subunit 4 [K03960]
* NDUFB5 (105597722): NADH dehydrogenase [ubiquinone] 1 beta subcomplex subunit 5, mitochondrial isoform X1 [K03961]
* NDUFB6 (105590093): NADH dehydrogenase [ubiquinone] 1 beta subcomplex subunit 6 [K03962]
* NDUFB7 (105601592): NADH dehydrogenase [ubiquinone] 1 beta subcomplex subunit 7 [K03963]
* NDUFB8 (105581934): NADH dehydrogenase [ubiquinone] 1 beta subcomplex subunit 8, mitochondrial [K03964]
* NDUFB9 (105598708): NADH dehydrogenase [ubiquinone] 1 beta subcomplex subunit 9 [K03965]
* NDUFB10 (105573646): NADH dehydrogenase [ubiquinone] 1 beta subcomplex subunit 10 [K03966]
* NDUFC1 (105580800): NADH dehydrogenase [ubiquinone] 1 subunit C1, mitochondrial [K03967]
* NDUFC2 (105578690): NADH dehydrogenase [ubiquinone] 1 subunit C2 [K03968]
* 105571593: cytochrome c [K08738]
* 105588083: cytochrome c [K08738]
* 105589984: cytochrome c [K08738]
* 105590205: cytochrome c [K08738]
* 105595720: cytochrome c [K08738]
* 105597193: cytochrome c [K08738]
* NDUFB11 (105590516): NADH dehydrogenase [ubiquinone] 1 beta subcomplex subunit 11, mitochondrial [K11351]
* NDUFA12 (105573373): NADH dehydrogenase [ubiquinone] 1 alpha subcomplex subunit 12 [K11352]
* NDUFA13 (105601736): NADH dehydrogenase [ubiquinone] 1 alpha subcomplex subunit 13 [K11353]
* LHPP (105578016): phospholysine phosphohistidine inorganic pyrophosphate phosphatase [K11725; EC 3.6.1.1, 3.1.3.-]

## Modules complete in this genome
* NADH:ubiquinone oxidoreductase, mitochondria (M00142)
* NADH dehydrogenase (ubiquinone) Fe-S protein/flavoprotein complex, mitochondria (M00143)
* NADH dehydrogenase (ubiquinone) 1 beta subcomplex (M00147)
* Succinate dehydrogenase (ubiquinone) (M00148)
* Cytochrome bc1 complex respiratory unit (M00151)
* Cytochrome c oxidase (M00154)
* V-type ATPase, eukaryotes (M00160)
